# Solute transport > carrier-mediated transport > CPA superfamily > CPA-1 family > proton:cation antiporter (NHX)

Organism: Trifolium pratense
Source: MapMan bin assignment (PLAZA 5.0)

Genes assigned to this bin (6):
TPR.G10488, TPR.G14963, TPR.G23622, TPR.G2742, TPR.G2767, TPR.G6918

Identifier: 24.2.8.1.1
Parent bin: Solute transport > carrier-mediated transport > CPA superfamily > CPA-1 family
